L-tryptophan biosynthesis in Magnetospirillum molischianum DSM 120

Class: Amino-acid biosynthesis. Proteins placed by automatic annotation (unreviewed entries).

Sub-pathway: L-tryptophan from chorismate
Step 1 of 5: anthranilate synthase (EC 4.1.3.27). Genes: trpE (PHAMO_340143, H8FV82)
  chorismate + L-glutamine = anthranilate + pyruvate + L-glutamate + H(+) [RHEA:21732]
Step 2 of 5: anthranilate phosphoribosyltransferase (EC 2.4.2.18). Genes: trpD (PHAMO_10312, H8FNE9)
  N-(5-phospho-beta-D-ribosyl)anthranilate + diphosphate = 5-phospho-alpha-D-ribose 1-diphosphate + anthranilate [RHEA:11768]
Step 3 of 5: phosphoribosylanthranilate isomerase (EC 5.3.1.24). Genes: trpF (PHAMO_280012, H8FSZ0)
  N-(5-phospho-beta-D-ribosyl)anthranilate = 1-(2-carboxyphenylamino)-1-deoxy-D-ribulose 5-phosphate [RHEA:21540]
Step 4 of 5: indole-3-glycerol-phosphate synthase (EC 4.1.1.48). Genes: trpC (PHAMO_10311, H8FNE8)
  1-(2-carboxyphenylamino)-1-deoxy-D-ribulose 5-phosphate + H(+) = (1S,2R)-1-C-(indol-3-yl)glycerol 3-phosphate + CO2 + H2O [RHEA:23476]
Step 5 of 5: tryptophan synthase (EC 4.2.1.20). Genes: trpA (PHAMO_230090, H8FRW0), trpB (PHAMO_230091, H8FRW1), trpB (PHAMO_50012, H8FWX9)
  (1S,2R)-1-C-(indol-3-yl)glycerol 3-phosphate + L-serine = D-glyceraldehyde 3-phosphate + L-tryptophan + H2O [RHEA:10532]
